# Carnitine Synthesis (SMP0087187, PW088206)

Organism: Bos taurus
Category: Metabolite Pathway / Metabolic
Propagated by homology from SMP0000465

## Summary
Carnitine is an ammonium compound that exists in two stereoisomers, of which only L-carnitine is biologically active. Carnitine can be obtained from dietary sources and also biosynthesized. It is necessary for fatty acid oxidation, transporting fatty acids from the cystosol to the mitochondria, where they are broken down via the citric acid cycle to release energy. Carnitine is synthesized from lysine residues in existing proteins. These residues are methylated using lysine methyltransferase enzymes and methyl groups from S-adenosylmethionine, then removed from the protein via hydrolysis. In the next step, the N6,N6,N6-trimethyl-L-lysine is converted to 3-hydroxy-N6,N6,N6-trimethyl-L-lysine t via the mitochondrial enzyme trimethyllysine dioxygenase. The 3-hydroxy-N6,N6,N6-trimethyl-L-lysine is then cleaved to 4-trimethylammoniobutanal and glycine, likely by an aldose identical to serine hydroxymethyltransferase. Next, 4-trimethylammoniobutanal is oxidized by the 4-trimethylaminobutyraldehyde dehydrogenase protein to 4-trimethylammoniobutanoic acid. Finally, 4-trimethylammoniobutanoic acid is transformed into L-carnitine via the enzyme gamma-butyrobetaine dioxygenase. The reactions in the carnitine synthesis pathway occur ubiquitously in the human body with the exception of the last step, as the gamma-butyrobetaine dioxygenase enzyme is found only in the liver and kidney (and at very low levels in the brain). The produced carnitine is then carried to other tissue via a number of transport systems.

## Proteins
Serine hydroxymethyltransferase, cytosolic (SHMT1, Q2KIP4); Trimethyllysine dioxygenase, mitochondrial (TMLHE, Q0VC74); Histone-lysine N-methyltransferase SETD7 (SETD7, F1MUT0); 4-trimethylaminobutyraldehyde dehydrogenase (ALDH9A1, Q2KJH9)

## Metabolites
3-Hydroxy-N6,N6,N6-trimethyl-L-lysine; 4-Trimethylammoniobutanal; 4-Trimethylammoniobutanoic acid; Carbon dioxide; Glycine; Hydrogen Ion; L-Carnitine; L-Lysine; N6,N6,N6-Trimethyl-L-lysine; NAD; NADH; Oxoglutaric acid; Oxygen; S-Adenosylhomocysteine; S-Adenosylmethionine; Succinic acid; Water

## Steps
1. L-Lysine + S-Adenosylmethionine => S-Adenosylhomocysteine + N6,N6,N6-Trimethyl-L-lysine; catalysed by Histone-lysine N-methyltransferase SETD7 (SETD7); EC 2.1.1.43; in Nucleoplasm
2. Oxoglutaric acid + N6,N6,N6-Trimethyl-L-lysine + Oxygen => Carbon dioxide + 3-Hydroxy-N6,N6,N6-trimethyl-L-lysine + Succinic acid; catalysed by Trimethyllysine dioxygenase, mitochondrial (TMLHE); EC 1.14.11.8; in Mitochondrion
3. 3-Hydroxy-N6,N6,N6-trimethyl-L-lysine => 4-Trimethylammoniobutanal + Glycine; catalysed by Serine hydroxymethyltransferase, cytosolic (SHMT1); EC 2.1.2.1; in Cytoplasm
4. 4-Trimethylammoniobutanal + Water + NAD => Hydrogen Ion + 4-Trimethylammoniobutanoic acid + NADH; catalysed by 4-trimethylaminobutyraldehyde dehydrogenase (ALDH9A1); in Cytoplasm
5. Transport: 4-Trimethylammoniobutanoic acid => 4-Trimethylammoniobutanoic acid; in Cytoplasm
6. Oxygen + 4-Trimethylammoniobutanoic acid + Oxoglutaric acid => Carbon dioxide + Succinic acid + L-Carnitine; catalysed by Trimethyllysine dioxygenase, mitochondrial (TMLHE); EC 1.14.11.1; in Cytoplasm

## Linked pathways
Protein degradation via N6,N6,N6-Trimethyl-L-lysine

## References
PMID 19393038, PMID 16305752